MapMan bin: RNA biosynthesis > RNA polymerase I-dependent transcription > basal transcription factor (TFIa/RRN3)
Species: Quercus lobata
Database: MapMan bin assignment (PLAZA 5.0)
Identifier: 15.2.1
Parent bin: RNA biosynthesis > RNA polymerase I-dependent transcription

Genes assigned to this bin (1):
- LOC115994915 (RNA polymerase I specific transcription initiation factor RRN3 protein)
